MapMan bin: Multi-process regulation > Programmed Cell Death (PCD) system > PCD regulatory factor (ILP)
Species: Brassica napus
Database: MapMan bin assignment (PLAZA 5.0)
Identifier: 27.2.10
Parent bin: Multi-process regulation > Programmed Cell Death (PCD) system

Genes assigned to this bin (6):
- C08p04560
- A08p31040
- C08p17760
- A06p13130
- A08p04290
- C05p15630
